L-phenylalanine biosynthesis in Chlamydomonas schloesseri

Class: Amino-acid biosynthesis. Proteins placed by automatic annotation (unreviewed entries).

Sub-pathway: phenylpyruvate from prephenate
Step 1 of 1: prephenate dehydratase (EC 4.2.1.51). Genes: HYH02_013645 (A0A835VVA1)
  prephenate + H(+) = 3-phenylpyruvate + CO2 + H2O [RHEA:21648]
